L-leucine biosynthesis in Glycine max

Class: Amino-acid biosynthesis. Proteins placed by automatic annotation (unreviewed entries).

Sub-pathway: L-leucine from 3-methyl-2-oxobutanoate
Step 1 of 4: 2-isopropylmalate synthase (EC 2.3.3.13). Genes: LOC100788955 (I1LFI6), LOC100812918 (I1NJA3)
  3-methyl-2-oxobutanoate + acetyl-CoA + H2O = (2S)-2-isopropylmalate + CoA + H(+) [RHEA:21524]
Step 3 of 4: 3-isopropylmalate dehydrogenase (EC 1.1.1.85). Genes: C6TGV1, C6TKN3, LOC100807689 (I1LI32), LOC100793433 (I1M5X1), LOC100810468 (I1MCD0)
  (2R,3S)-3-isopropylmalate + NAD(+) = 4-methyl-2-oxopentanoate + CO2 + NADH [RHEA:32271]

Not placed at a step:
Other members. Genes: LOC100812918 (I1NJA4), GLYMA_17G256100 (K7MP05), LOC100811656 (A0A0R0EPY9), LOC100787098 (A0A0R0GG96)
